Glycogen biosynthesis in Erysipelothrix inopinata

Class: Glycan biosynthesis. Proteins placed by automatic annotation (unreviewed entries).

Member: glucose-1-phosphate adenylyltransferase (EC 2.7.7.27). Genes: glgC (H9L01_10625, A0A7G9RYX5)
  alpha-D-glucose 1-phosphate + ATP + H(+) = ADP-alpha-D-glucose + diphosphate [RHEA:12120]
Member: starch synthase (EC 2.4.1.21). Genes: glgA (H9L01_10605, A0A7G9RYX1)
  [(1->4)-alpha-D-glucosyl](n) + ADP-alpha-D-glucose = [(1->4)-alpha-D-glucosyl](n+1) + ADP + H(+) [RHEA:18189]
